A KEGG organism pathway
Organism: Gloeomargarita lithophora (Prokaryotes > Bacteria > Cyanobacteriota > Gloeomargarita)
Genes are placed on KEGG's reference pathway by orthology. The organism may not use every step.

Reactions
* Phenylpyruvate <=> L-Phenylalanine. L-Phenylalanine + 2-Oxoglutarate <=> Phenylpyruvate + L-Glutamate (R00694, EC 2.6.1.1, 2.6.1.9). Catalysed by aspartate aminotransferase: aspB (GlitD10_1393); histidinol-phosphate aminotransferase: hisC (GlitD10_0034).
* L-Phenylalanine => 2-Phenylacetamide. L-Phenylalanine + Oxygen <=> 2-Phenylacetamide + CO2 (R00698, EC 1.11.1.21). Catalysed by catalase-peroxidase: katG (GlitD10_2421).

Name of this pathway: Phenylalanine metabolism - Gloeomargarita lithophora
KEGG pathway glt00360
Class: Metabolism > Amino acid metabolism
